Taurine biosynthesis in Oreochromis niloticus

Class: Organosulfur biosynthesis. Proteins placed by automatic annotation (unreviewed entries).

Sub-pathway: hypotaurine from L-cysteine
Step 1 of 2: cysteine dioxygenase (EC 1.13.11.20). Genes: cdo1 (I3KAR4)
  L-cysteine + O2 = 3-sulfino-L-alanine + H(+) [RHEA:20441]
